Nitrotoluene degradation in unclassified Oscillospiraceae (metagenomic species pangenome msp_0822)
Subsystem of Gut microbiome atlas model msp_0822, a genome-scale metabolic model of unclassified Oscillospiraceae (metagenomic species pangenome msp_0822). It holds 3 reactions.
The model file names no subsystems; reactions are grouped by the subsystem or pathway that their identifiers have in BiGG, VMH, KEGG or MetaCyc, so a group may be only a fragment of its pathway.

- 2 NADPH + 2 H+ + Trinitrotoluene => H2O + 2 NADP + 4-Hydroxylamino-2,6-dinitrotoluene in the cytosol. rxn07804 (EC 1.-.-.-), no gene assigned.
- 2 NADH + 2 H+ + Trinitrotoluene => H2O + 2 NAD + 4-Hydroxylamino-2,6-dinitrotoluene in the cytosol. rxn07807 (EC 1.-.-.-), no gene assigned.
- 2 NADH + 2 H+ + Trinitrotoluene <=> H2O + 2 NAD + 2-Hydroxylamino-4,6-dinitrotoluene in the cytosol. rxn07832 (EC 1.-.-.-), no gene assigned.